Organism: Setaria italica
Source: PlantRegMap
Method: promoter motif matches that lie in conserved elements or pass the FunTFBS conservation filter

Targets with a functional binding site (FunTFBS) (25):
Seita.1G041100, Seita.1G087000, Seita.2G036900, Seita.2G125600, Seita.2G306500, Seita.3G064500, Seita.3G141700, Seita.3G141800, Seita.3G408600, Seita.4G182400, Seita.4G251200, Seita.4G285500, Seita.5G057100, Seita.5G311000, Seita.5G454300, Seita.6G043300, Seita.6G062100, Seita.7G014300, Seita.7G061400, Seita.7G282800, Seita.8G009900, Seita.8G069000, Seita.8G215900, Seita.8G248000, Seita.9G488200

Targets with a motif in a conserved element (53):
Seita.1G007400 Seita.1G222200 Seita.1G283900 Seita.1G305900 Seita.1G317300 Seita.1G376800 Seita.2G298700 Seita.2G341000 Seita.3G061700 Seita.3G108800 Seita.3G144400 Seita.3G226400 Seita.3G294900 Seita.3G330900 Seita.3G351000 Seita.4G163600 Seita.5G044100 Seita.5G054600 Seita.5G276900 Seita.5G290700 Seita.5G380600 Seita.5G404700 Seita.6G027600 Seita.6G083300 Seita.6G143600
Seita.6G151600 Seita.7G000100 Seita.7G000200 Seita.7G000300 Seita.7G000400 Seita.7G000500 Seita.7G000600 Seita.7G000700 Seita.7G000800 Seita.7G000900 Seita.7G001000 Seita.7G006800 Seita.7G037500 Seita.7G058800 Seita.7G073700 Seita.7G149600 Seita.7G287400 Seita.7G300700 Seita.8G014000 Seita.8G048800 Seita.8G081300 Seita.8G151600 Seita.9G053700 Seita.9G146200 Seita.9G242200
Seita.9G371300 Seita.9G532200 Seita.J008800

Regulon: Seita.2G179800 targets
